One subsystem of Gut microbiome atlas model msp_0794, a genome-scale metabolic model of Slackia isoflavoniconvertens (metagenomic species pangenome msp_0794): 9 reactions.
The model file names no subsystems; reactions are grouped by the subsystem or pathway that their identifiers have in BiGG, VMH, KEGG or MetaCyc, so a group may be only a fragment of its pathway.

reaction | equation | compartment | EC | gene rule | PMID
Taurocholate amidohydrolase | H2O + Taurocholate <=> Taurine + Cholate | cytosol | 3.5.1.24 | - | -
chenodeoxycholoyltaurine amidohydrolase | H2O + Taurochenodeoxycholate <=> Taurine + Chenodiol | cytosol | 3.5.1.24, 3.5.1.74 | - | -
Glycochenodeoxycholate amidohydrolase | H2O + Glycochenodeoxycholate <=> Glycine + Chenodiol | cytosol | 3.5.1.24 | - | -
Glycocholate amidohydrolase | H2O + Glycocholate <=> Glycine + Cholate | cytosol | 3.5.1.24 | - | -
rxn03286 | H2O + 3alpha,7alpha-Dihydroxy-5beta-cholest-24-enoyl-CoA <=> 3alpha,7alpha,24-Trihydroxy-5beta-cholestanoyl-CoA | cytosol | 4.2.1.- | - | -
rxn03287 | NADH + H+ + 3alpha,7alpha-Dihydroxy-5beta-24-oxocholestanoyl-CoA => NAD + 3alpha,7alpha,24-Trihydroxy-5beta-cholestanoyl-CoA | cytosol | 1.1.1.- | - | -
rxn03289 | NADH + H+ + 3alpha,7alpha,12alpha-Trihydroxy-5beta-24-oxocholestanoyl-CoA => NAD + 3alpha,7alpha,12alpha,24-Tetrahydroxy-5beta-cholestanoyl-CoA | cytosol | 1.1.1.- | - | -
(24R,25R)-3alpha,7alpha,12alpha,24-tetrahydroxy-5beta-cholestanoyl- | 3alpha,7alpha,12alpha,24-Tetrahydroxy-5beta-cholestanoyl-CoA <=> H2O + 3alpha,7alpha,12alpha-Trihydroxy-5beta-cholest-24-enoyl-CoA | cytosol | 4.2.1.107, 4.2.1.- | - | -
3alpha,7alpha-dihydroxy-5beta-cholestanate,NADPH:oxygenoxidoreductase (26-hydroxylating) | NADPH + O2 + H+ + 3alpha,7alpha-Dihydroxy-5beta-cholestan-26-al <=> H2O + NADP + 3alpha,7alpha-Dihydroxy-5beta-cholestanate | cytosol | 1.14.13.15 | - | -

Subsystem: Primary bile acid biosynthesis